Prostaglandin biosynthesis in Angiostrongylus cantonensis

Class: Lipid metabolism. Proteins placed by automatic annotation (unreviewed entries).

Member: prostaglandin-E synthase (EC 5.3.99.3). Genes: A0A0K0D771
  prostaglandin H2 = prostaglandin E2 [RHEA:12893]
  prostaglandin H2 = (12S)-hydroxy-(5Z,8E,10E)-heptadecatrienoate + malonaldehyde [RHEA:48644]
